A KEGG organism pathway
Organism: Mirounga angustirostris (Northern elephant seal) (Eukaryotes > Animals > Mammals > Carnivora)
Projected from a reference pathway through KEGG orthologs, so not all of it need apply to this organism.
Only part of this genome's gene assignments is listed here.

Interactions and regulation (reference wiring, genes placed by orthology)
Key: -> activation, -| inhibition, => induced expression, =| repressed expression, --- binding, -+- dissociation, ..> indirect effect, -/- lost interaction, ... state change.
TNF => SELE; ICAM1
FASLG -> FAS (binding/association)
123833739 [TLR9] -> MYD88
IFNG => ICAM1; IDO1/IDO2
GNAQ -> PLCB1 group (PLCB1, PLCB4, PLCB3, PLCB2) (indirect effect)
PLCB1 group -> PRKCB/PRKCG/123853847 [PRKCA] (indirect effect) via Calcium cation

Genes
IDO1 (123847964): indoleamine 2,3-dioxygenase [K00463; EC 1.13.11.52]
IDO2 (123847965): indoleamine 2,3-dioxygenase [K00463; EC 1.13.11.52]
THOP1 (123834276): thimet oligopeptidase [K01392; EC 3.4.24.15]
123853847: classical protein kinase C alpha type [K02677; EC 2.7.11.13]
TNF (123836918): tumor necrosis factor superfamily, member 2 [K03156]
FASLG (123845410): tumor necrosis factor ligand superfamily member 6 [K04389]
FAS (123846379): tumor necrosis factor receptor superfamily member 6 [K04390]
IL1B (123851068): interleukin 1 beta [K04519]
GNAQ (123849583): guanine nucleotide-binding protein G(q) subunit alpha [K04634]
IFNG (123838392): interferon gamma [K04687]
MYD88 (123863944): myeloid differentiation primary response protein MyD88 [K04729]
IL6 (123836050): interleukin 6 [K05405]
IL12A (123863663): interleukin 12A [K05406]
IL12B (123862408): interleukin 12B [K05425]
IL10 (123845365): interleukin 10 [K05443]
IL18 (123857809): interleukin 18 [K05482]
PLCB1 (123851558): phosphatidylinositol phospholipase C, beta [K05858; EC 3.1.4.11]
PLCB4 (123852066): phosphatidylinositol phospholipase C, beta [K05858; EC 3.1.4.11]
PLCB3 (123857013): phosphatidylinositol phospholipase C, beta [K05858; EC 3.1.4.11]
PLCB2 (123861347): phosphatidylinositol phospholipase C, beta [K05858; EC 3.1.4.11]
LAMA4 (123836497): laminin, alpha 4 [K06241]
ICAM1 (123863060): intercellular adhesion molecule 1 [K06490]
SELE (123846252): selectin, endothelial cell [K06494]
APOA1 (123857784): apolipoprotein A-I [K08757]
123833739: toll-like receptor 9 [K10161]
NPPA (123858474): natriuretic peptide A [K12334]
PRKCB (123844559): classical protein kinase C beta type [K19662; EC 2.7.11.13]
PRKCG (123855104): classical protein kinase C gamma type [K19663; EC 2.7.11.13]

This pathway is African trypanosomiasis - Mirounga angustirostris (Northern elephant seal).
KEGG pathway mano05143
Class: Human Diseases > Infectious disease: parasitic
